Organism: Populus trichocarpa
Source: MapMan bin assignment (PLAZA 5.0)

Genes assigned to this bin (2):
- LOC18095419 (protein VTE6, chloroplastic)
- LOC7455929 (protein VTE6, chloroplastic)

MapMan bin: Redox homeostasis > tocopherol biosynthesis > phytyl-phosphate kinase (VTE6)
Identifier: 10.6.8
Parent bin: Redox homeostasis > tocopherol biosynthesis
